Sphingolipid metabolism in Oncorhynchus tshawytscha

Class: Lipid metabolism. Proteins placed by automatic annotation (unreviewed entries).

Member: sphingomyelin phosphodiesterase (EC 3.1.4.12). Genes: SMPD3 (A0A8C8M3Q0)
  a sphingomyelin + H2O = phosphocholine + an N-acylsphing-4-enine + H(+) [RHEA:19253]
  an N-(acyl)-sphingosylphosphocholine + H2O = an N-acyl-sphingoid base + phosphocholine + H(+) [RHEA:45300]
  1-O-octadecyl-sn-glycero-3-phosphocholine + H2O = 1-O-octadecyl-sn-glycerol + phosphocholine + H(+) [RHEA:39923]
  a sphingosylphosphocholine + H2O = a sphingoid base + phosphocholine + H(+) [RHEA:45296]
  1-hexadecanoyl-sn-glycero-3-phosphocholine + H2O = 1-hexadecanoyl-sn-glycerol + phosphocholine + H(+) [RHEA:41119]
  N-(hexadecanoyl)-sphing-4-enine-1-phosphocholine + H2O = N-hexadecanoylsphing-4-enine + phosphocholine + H(+) [RHEA:45644]
  N-(15Z-tetracosenoyl)sphing-4-enine-1-phosphocholine + H2O = N-(15Z-tetracosenoyl)-sphing-4-enine + phosphocholine + H(+) [RHEA:45320]
  N-(tetracosanoyl)-sphing-4-enine-1-phosphocholine + H2O = N-tetracosanoyl-sphing-4-enine + phosphocholine + H(+) [RHEA:45324]
Member: sphingomyelin phosphodiesterase (EC 3.1.4.12). Genes: SMPD3 (A0A8C8M974)
  a sphingomyelin + H2O = phosphocholine + an N-acylsphing-4-enine + H(+) [RHEA:19253]
  N-(hexadecanoyl)-sphing-4-enine-1-phosphocholine + H2O = N-hexadecanoylsphing-4-enine + phosphocholine + H(+) [RHEA:45644]
Member: ceramidase (EC 3.5.1.23). Genes: ENSOTSG00005006441.2 (A0A8C8CQL3), ACER3 (A0A8C8HDN6), MYO1F (A0A8C8JR83)
  an N-acylsphing-4-enine + H2O = sphing-4-enine + a fatty acid [RHEA:20856]
  N-(9Z-octadecenoyl)-sphing-4-enine + H2O = sphing-4-enine + (9Z)-octadecenoate [RHEA:41299]
  an N-acylsphinganine + H2O = sphinganine + a fatty acid [RHEA:33551]
Member. Genes: LOC112222046 (A0A8C8BVL4), CERS6 (A0A8C8D3Y9), HACD3 (A0A8C8D5M7), cers2a (A0A8C8EQX8), cers5 (A0A8C8HQ71), LOC112260321 (A0A8C8HQJ0), ENSOTSG00005033549.2 (A0A8C8HW83), cers4a (A0A8C8HWR8), LOC112222283 (A0A8C8JNA8)
  sphinganine + octadecanoyl-CoA = N-(octadecanoyl)-sphinganine + CoA + H(+) [RHEA:36547]
Member. Genes: UGCG (A0A8C8CLH1)
  UDP-alpha-D-xylose + an N-acylsphing-4-enine = a beta-D-xylosyl-(1<->1')-N-acylsphing-4-enine + UDP + H(+) [RHEA:70243]
  N-(9Z-octadecenoyl)-sphing-4-enine + UDP-alpha-D-xylose = beta-D-xylosyl-(1<->1')-N-(9Z-octadecenoyl)-sphing-4-enine + UDP + H(+) [RHEA:70247]
Member. Genes: UGCG (A0A8C8MFI3)
  N-(9Z-octadecenoyl)-sphing-4-enine + UDP-alpha-D-xylose = beta-D-xylosyl-(1<->1')-N-(9Z-octadecenoyl)-sphing-4-enine + UDP + H(+) [RHEA:70247]
  UDP-alpha-D-xylose + an N-acylsphing-4-enine = a beta-D-xylosyl-(1<->1')-N-acylsphing-4-enine + UDP + H(+) [RHEA:70243]
Other members. Genes: SPTSSB (A0A8C8C1Z0), smpd5 (A0A8C8IMH2)
